One subsystem of EMBL GEMs Micromonospora coxensis DSM 45161, a genome-scale metabolic model of Micromonospora coxensis DSM 45161: 7 reactions and 4 genes.
The model file names no subsystems; reactions are grouped by the subsystem or pathway that their identifiers have in BiGG, VMH, KEGG or MetaCyc, so a group may be only a fragment of its pathway.

- H+ + Nicotinamide adenine dinucleotide - reduced + O2 + Benzoate -> Nicotinamide adenine dinucleotide + Cis-1,2-Dihydroxycyclohexa-3,5-diene-1-carboxylate in the cytosol. Benzoate 1,2-dioxygenase (EC 1.14.12.10), no gene assigned.
- Nicotinamide adenine dinucleotide + Cis-1,2-Dihydroxycyclohexa-3,5-diene-1-carboxylate -> CO2 + Nicotinamide adenine dinucleotide - reduced + Catechol in the cytosol. 1,2-dihydrodihydroxybenzoate dehydrogenase (EC 1.3.1.25), encoded by WP_088979166.1.
- O2 + Catechol -> 2 H+ + Cis,cis-Muconate in the cytosol. Catechol 1,2-dioxygenase; (EC 1.13.11.1), no gene assigned.
- H+ + Cis,cis-Muconate <-> Mucolactone in the cytosol. Muconate cycloisomerase (EC 5.5.1.1), encoded by WP_088975156.1.
- Mucolactone <-> 5-Oxo-4,5-dihydrofuran-2-acetate in the cytosol. Mucolactone isomerase (EC 5.3.3.4), no gene assigned.
- H2O + 5-Oxo-4,5-dihydrofuran-2-acetate -> H+ + 3-Oxoadipate in the cytosol. 3-oxoadipate enol-lactone hydrolase (EC 3.1.1.24), encoded by WP_088975567.1 or WP_088978957.1.
- Succinyl-CoA + 3-Oxoadipate -> 3-Oxoadipyl-CoA + Succinate in the cytosol. 3-oxoadipate CoA-transferase (EC 2.8.3.6), no gene assigned.

Subsystem: Aromatic Compounds Degradation, B Ketoadipate pathway